Activated NTRK3 signals through PI3K

Organism: Bos taurus
Source: Reactome R-BTA-9603381; GO: positive regulation of phosphatidylinositol 3-kinase/protein kinase B signal transduction (GO:0051897)

Inferred computationally, by protein orthology, from the curated human pathway; names of forms and residue numbers follow that pathway's proteins.

References, PMID: 12173038, 11751416, 10486198, 14668342, 17991742

Parent pathway: Signaling by NTRK3 (TRKC)

Steps in order:

Reaction 1: Activated NTRK3 binds SRC
Reaction: NTF3:p-5Y-NTRK3 homodimer + MyrG-SRC -> NTF3:p-5Y-NTKR3 homodimer:MyrG-SRC
Location: plasma membrane
Where:
  NTF3:p-5Y-NTRK3 homodimer = complex of NTF3 homodimer, 2 p-5Y-NTRK3
  NTF3 homodimer = complex of 2 NTF3
  p-5Y-NTRK3: with O4'-phospho-L-tyrosine at 516, O4'-phospho-L-tyrosine at 705, O4'-phospho-L-tyrosine at 709, O4'-phospho-L-tyrosine at 710, O4'-phospho-L-tyrosine at 834
  MyrG-SRC: with N-myristoylglycine at 2
  NTF3:p-5Y-NTKR3 homodimer:MyrG-SRC = complex of NTF3:p-5Y-NTRK3 homodimer, MyrG-SRC
References, PMID: 17991742
Follows, from another pathway: NTRK3 dimers trans-autophosphorylate (in NTF3 activates NTRK3 signaling)
Followed by: step 2

Reaction 2: Activated NTRK3 promotes SRC autophosphorylation
Reaction: ATP [cytosol] + NTF3:p-5Y-NTKR3 homodimer:MyrG-SRC [plasma membrane] -> ADP [cytosol] + NTF3:p-5Y-NTRK3 homodimer:MyrG-p-Y419-SRC [plasma membrane]
Catalyst: NTF3:p-5Y-NTKR3 homodimer:MyrG-SRC [plasma membrane], protein tyrosine kinase activity (active unit: MyrG-SRC) (EC 2.7.10.2)
Where:
  NTF3:p-5Y-NTRK3 homodimer:MyrG-p-Y419-SRC = complex of NTF3:p-5Y-NTRK3 homodimer, phospho-MyrG-p-Y419-SRC
  phospho-MyrG-p-Y419-SRC: with N-myristoylglycine at 2, O4'-phospho-L-tyrosine at 419
References, PMID: 17991742

Members (3): NTF3, NTRK3, SRC